Glycerolipid metabolism in Haloarcula hispanica ATCC 33960
Subsystem of KBase model GCF_000223905.1, a genome-scale metabolic model of Haloarcula hispanica ATCC 33960. It holds 4 reactions and 16 genes.
The model file names no subsystems; reactions are grouped by the subsystem or pathway that their identifiers have in BiGG, VMH, KEGG or MetaCyc, so a group may be only a fragment of its pathway.

- NAD + Glycerol <=> NADH + H+ + Glycerone in the cytosol. glycerol:NAD+ 2-oxidoreductase (EC 1.1.1.6), encoded by HAH_RS08450 and HAH_RS00160. KEGG R01034.
- ATP + Glycerol <=> ADP + H+ + Glycerol-3-phosphate in the cytosol. ATP:glycerol 3-phosphotransferase (EC 2.7.1.30), encoded by glpK. KEGG R00847.
- NAD + Glycerol <=> NADH + H+ + D-Glyceraldehyde in the cytosol. Glycerol:NAD+ oxidoreductase (EC 1.1.1.-, 1.1.1.1, 1.1.1.21), encoded by HAH_RS18660 and HAH_RS18610 and HAH_RS18020 and HAH_RS03515 and HAH_RS09175 and HAH_RS04570 and HAH_RS01345. KEGG R01036.
- H2O + NAD + D-Glyceraldehyde => NADH + 2 H+ + Glycerate in the cytosol. D-Glyceraldehyde:NAD+ oxidoreductase (EC 1.2.1.3), encoded by xacF and HAH_RS04610 and HAH_RS12095 and HAH_RS12055 and HAH_RS18320 and HAH_RS16810. KEGG R01752.